EMBL GEMs Geodermatophilus amargosae DSM 46136: Reactions with no subsystem
Organism: Geodermatophilus amargosae DSM 46136
20 reactions and 12 genes.

reaction | equation | compartment | EC | gene rule | PMID
Alcohol dehydrogenase (propanol) | NAD+ + 1-Propanol ⇌ H+ + NADH + Propanal | cytosol | 1.1.1.202 | WP_093578440.1 | -
Cystathionine b synthase | L-Homocysteine + L-Serine → H2O + L Cystathionine | cytosol | - | - | -
Cystathionine g lyase | H2O + L Cystathionine → 2-Oxobutanoate + L-Cysteine + Ammonium | cytosol | - | WP_093580018.1 | -
Cysteine lyase (nadph) | L-Cysteine + H+ + NADPH → L-Alanine + Hydrogen sulfide + NADP+ | cytosol | - | WP_093577827.1 | -
Biomass reaction | 0.000215957 10-Formyltetrahydrofolate + 0.497466 L-Alanine + 0.000215957 S-Adenosyl-L-methionine + 0.286451 L-Arginine + 0.233442 L-Asparagine + 0.233442 L-Aspartate + 52.4155 ATP + 0.00504062 Calcium + 0.00504062 Chloride + 0.000557809 CoA + 9.68419e-05 Co2+ + 0.129292 CTP + 0.000686609 Cu2+ + 0.0886878 L-Cysteine + 0.0253397 DATP + 0.0261638 DCTP + 0.0261638 DGTP + 0.0253397 DTTP + 0.000215957 FAD + 0.00650293 Fe2+ + 0.00756142 Fe3+ + 0.254849 L-Glutamine + 0.254849 L-Glutamate + 0.59329 Glycine + 0.208303 GTP + 47.0666 H2O + 0.0917461 L-Histidine + 0.281354 L-Isoleucine + 0.189029 Potassium + 0.436303 L-Leucine + 0.332324 L-Lysine + 0.148832 L-Methionine + 0.00840103 Magnesium + 0.000215957 5,10-Methylenetetrahydrofolate + 0.000669178 Mn2+ + 9.68419e-05 Menaquinol 8 + 0.00177318 NAD+ + 0.000432883 NADP+ + 0.179414 L-Phenylalanine + 0.214074 L-Proline + 0.000215957 Pyridoxal 5'-phosphate + 0.000215957 Riboflavin + 0.208977 L-Serine + 0.004201 Sulfate + 0.000215957 5,6,7,8-Tetrahydrofolate + 0.000215957 Thiamine diphosphate + 0.245675 L-Threonine + 0.0550478 L-Tryptophan + 0.133541 L-Tyrosine + 0.0968419 Undecaprenyl-diphospho-N-acetylmuramoyl-(N-acetylglucosamine)-L-ala-D-glu-meso-2,6-diaminopimeloyl-D-ala-D-ala + 0.139553 UTP + 0.409798 L-Valine + 0.000330231 Zinc → 52.2462 ADP + 52.2462 H+ + 52.242 Phosphate + 0.749462 Diphosphate | cytosol | - | - | -
SCYSSL | 2 Reduced glutathione + S-Sulfo-L-cysteine ⇌ L-Cysteine + Oxidized glutathione + H+ + Sulfite | cytosol | - | - | -
3 hydroxyacyl CoA dehydratase  3 hydroxydodecanoyl CoA | (S)-3-Hydroxydodecanoyl-CoA ⇌ H2O + Trans Dodec 2 enoyl CoA | cytosol | - | WP_093583587.1 or WP_093584181.1 | -
3 hydroxyacyl CoA dehydrogenase  acetoacetyl CoA | Acetoacetyl-CoA + H+ + NADH ⇌ NAD+ + S 3 Hydroxybutyryl CoA | cytosol | - | WP_093583853.1 | -
3 hydroxyacyl CoA dehydratase  3 hydroxybutanoyl CoA | S 3 Hydroxybutyryl CoA ⇌ Crotonoyl-CoA + H2O | cytosol | - | WP_093583587.1 or WP_093584181.1 | -
2-hydroxyhepta-2,4-diene-1,7-dioate isomerase | 2-Hydroxyhepta-2-4-dienedioate ⇌ 2-Oxohept-3-ene-1,7-dioate | cytosol | - | - | -
Acetohydroxy acid isomeroreductase | (S)-2-Acetolactate + H+ + NADPH → (R)-2,3-Dihydroxy-3-methylbutanoate + NADP+ | cytosol | 1.1.1.86 | WP_093580041.1 | -
3-ketoacyl-CoA thiolase | 3-Oxohexanoyl-CoA + CoA → Acetyl-CoA + Butanoyl-CoA | cytosol | 2.3.1.9 | WP_093579669.1 or WP_093582141.1 or WP_093583221.1 | -
3-ketoacyl-CoA thiolase | 3-Oxooctanoyl-CoA + CoA → Acetyl-CoA + Hexanoyl-CoA (n-C6:0CoA) | cytosol | 2.3.1.9 | WP_093579669.1 or WP_093582141.1 or WP_093583221.1 | -
3-ketoacyl-CoA thiolase | 3-Oxodecanoyl-CoA + CoA → Acetyl-CoA + Octanoyl-CoA (n-C8:0CoA) | cytosol | 2.3.1.9 | WP_093579669.1 or WP_093582141.1 or WP_093583221.1 | -
3-ketoacyl-CoA thiolase | 3-Oxododecanoyl-CoA + CoA → Acetyl-CoA + Decanoyl-CoA (n-C10:0CoA) | cytosol | 2.3.1.9 | WP_093579669.1 or WP_093582141.1 or WP_093583221.1 | -
3-ketoacyl-CoA thiolase | 3-Oxotetradecanoyl-CoA + CoA → Acetyl-CoA + Dodecanoyl-CoA (n-C12:0CoA) | cytosol | 2.3.1.9 | WP_093579669.1 or WP_093582141.1 or WP_093583221.1 | -
3-ketoacyl-CoA thiolase | 3-Oxohexadecanoyl-CoA + CoA → Acetyl-CoA + Tetradecanoyl-CoA (n-C14:0CoA) | cytosol | 2.3.1.9 | WP_093579669.1 or WP_093582141.1 or WP_093583221.1 | -
Phosphoglucosamine mutase | D-Glucosamine 6-phosphate → D-Glucosamine 1-phosphate | cytosol | 5.4.2.10 | - | -
Phosphoglycerate mutase | 3-Phospho-D-glycerate ⇌ D-Glycerate 2-phosphate | cytosol | 5.4.2.12 | WP_093577734.1 | -
PPGKr | D-Glucose 6-phosphate + H2O → D-Glucose + Phosphate | cytosol | 3.1.3.9 | WP_093582269.1 | -

Genes: WP_093578440.1, WP_093577827.1, WP_093580018.1, WP_093583587.1, WP_093584181.1, WP_093583853.1, WP_093580041.1, WP_093579669.1, WP_093582141.1, WP_093583221.1, WP_093577734.1, WP_093582269.1